A KEGG organism pathway
Organism: Marinobacterium rhizophilum (Prokaryotes > Bacteria > other Gammaproteobacteria > Marinobacterium)
Genes are placed on KEGG's reference pathway by orthology. The organism may not use every step.
Only part of this genome's gene assignments is listed here.

Reactions:
* L-Tyrosine => L-Tyrosyl-tRNA(Tyr). ATP + L-Tyrosine + tRNA(Tyr) <=> AMP + Diphosphate + L-Tyrosyl-tRNA(Tyr) (R02918, EC 6.1.1.1). Catalysed by tyrosyl-tRNA synthetase: tyrS (KDW95_16795).
* L-Alanine => L-Alanyl-tRNA. ATP + L-Alanine + tRNA(Ala) <=> AMP + Diphosphate + L-Alanyl-tRNA (R03038, EC 6.1.1.7). Catalysed by alanyl-tRNA synthetase: alaS (KDW95_12895).
* L-Arginine => L-Arginyl-tRNA(Arg). ATP + L-Arginine + tRNA(Arg) <=> AMP + Diphosphate + L-Arginyl-tRNA(Arg) (R03646, EC 6.1.1.19). Catalysed by arginyl-tRNA synthetase: KDW95_14405.
* L-Asparaginyl-tRNA(Asn) => L-Aspartyl-tRNA(Asn). L-Asparaginyl-tRNA(Asn) + L-Glutamate + Orthophosphate + ADP <=> L-Aspartyl-tRNA(Asn) + L-Glutamine + ATP + H2O (R04212, EC 6.3.5.6). Catalysed by aspartyl-tRNA(Asn)/glutamyl-tRNA(Gln) amidotransferase subunit B: gatB (KDW95_10435); aspartyl-tRNA(Asn)/glutamyl-tRNA(Gln) amidotransferase subunit C: gatC (KDW95_10425).
* L-Cysteine => L-Cysteinyl-tRNA(Cys). ATP + L-Cysteine + tRNA(Cys) <=> AMP + Diphosphate + L-Cysteinyl-tRNA(Cys) (R03650, EC 6.1.1.16). Catalysed by cysteinyl-tRNA synthetase: cysS (KDW95_04820).
* Glutaminyl-tRNA => L-Glutamyl-tRNA(Gln). Glutaminyl-tRNA + L-Glutamate + Orthophosphate + ADP <=> L-Glutamyl-tRNA(Gln) + L-Glutamine + ATP + H2O (R03905, EC 6.3.5.7). Catalysed by aspartyl-tRNA(Asn)/glutamyl-tRNA(Gln) amidotransferase subunit B: gatB; aspartyl-tRNA(Asn)/glutamyl-tRNA(Gln) amidotransferase subunit C: gatC.
* Glycine => Glycyl-tRNA(Gly). ATP + Glycine + tRNA(Gly) <=> AMP + Diphosphate + Glycyl-tRNA(Gly) (R03654, EC 6.1.1.14). Catalysed by glycyl-tRNA synthetase alpha chain: glyQ (KDW95_15945); glycyl-tRNA synthetase beta chain: glyS (KDW95_15950).
* L-Histidine => L-Histidyl-tRNA(His). ATP + L-Histidine + tRNA(His) <=> AMP + Diphosphate + L-Histidyl-tRNA(His) (R03655, EC 6.1.1.21). Catalysed by histidyl-tRNA synthetase: hisS (KDW95_21500).
* L-Isoleucine => L-Isoleucyl-tRNA(Ile). ATP + L-Isoleucine + tRNA(Ile) <=> AMP + Diphosphate + L-Isoleucyl-tRNA(Ile) (R03656, EC 6.1.1.5). Catalysed by isoleucyl-tRNA synthetase: ileS (KDW95_17790).
* L-Leucine => L-Leucyl-tRNA. ATP + L-Leucine + tRNA(Leu) <=> AMP + Diphosphate + L-Leucyl-tRNA (R03657, EC 6.1.1.4). Catalysed by leucyl-tRNA synthetase: leuS (KDW95_13620).
* L-Lysine => L-Lysyl-tRNA. ATP + L-Lysine + tRNA(Lys) <=> AMP + Diphosphate + L-Lysyl-tRNA (R03658, EC 6.1.1.6). Catalysed by lysyl-tRNA synthetase, class II: lysS (KDW95_21050).
* L-Methionine => L-Methionyl-tRNA. ATP + L-Methionine + tRNA(Met) <=> AMP + Diphosphate + L-Methionyl-tRNA (R03659, EC 6.1.1.10). Catalysed by methionyl-tRNA synthetase: metG (KDW95_02145).
* L-Methionyl-tRNA + 10-Formyltetrahydrofolate <=> Tetrahydrofolate + N-Formylmethionyl-tRNA (R03940, EC 2.1.2.9). Catalysed by methionyl-tRNA formyltransferase: fmt (KDW95_15920).
* L-Phenylalanine => L-Phenylalanyl-tRNA(Phe). ATP + L-Phenylalanine + tRNA(Phe) <=> AMP + Diphosphate + L-Phenylalanyl-tRNA(Phe) (R03660, EC 6.1.1.20). Catalysed by phenylalanyl-tRNA synthetase alpha chain: pheS (KDW95_22365); phenylalanyl-tRNA synthetase beta chain: pheT (KDW95_22370).
* L-Serine => L-Seryl-tRNA(Ser). ATP + L-Serine + tRNA(Ser) <=> AMP + Diphosphate + L-Seryl-tRNA(Ser) (R03662, EC 6.1.1.11). Catalysed by seryl-tRNA synthetase: serS (KDW95_05910).
* L-Threonine => L-Threonyl-tRNA(Thr). ATP + L-Threonine + tRNA(Thr) <=> AMP + Diphosphate + L-Threonyl-tRNA(Thr) (R03663, EC 6.1.1.3). Catalysed by threonyl-tRNA synthetase: thrS (KDW95_22345).
* L-Tryptophan => L-Tryptophanyl-tRNA(Trp). ATP + L-Tryptophan + tRNA(Trp) <=> AMP + Diphosphate + L-Tryptophanyl-tRNA(Trp) (R03664, EC 6.1.1.2). Catalysed by tryptophanyl-tRNA synthetase: trpS (KDW95_22135).
* L-Aspartate => L-Aspartyl-tRNA(Asp). tRNA(Asp) + L-Aspartate + ATP <=> L-Aspartyl-tRNA(Asp) + Diphosphate + AMP (R05577, EC 6.1.1.12). Catalysed by aspartyl-tRNA synthetase: aspS (KDW95_08750).
* L-Serine => L-Seryl-tRNA(Sec). ATP + L-Serine + tRNA(Sec) <=> AMP + Diphosphate + L-Seryl-tRNA(Sec) (R08218, EC 6.1.1.11). Catalysed by seryl-tRNA synthetase: serS.

Other genes on the map:
* KDW95_08225: tRNA-Asn [K14220]
* KDW95_04775: tRNA-His [K14226]
* KDW95_04780: tRNA-His [K14226]
* KDW95_17350: tRNA-Trp [K14235]
* KDW95_17330: tRNA-Tyr [K14236]

This pathway is Aminoacyl-tRNA biosynthesis - Marinobacterium rhizophilum.
KEGG pathway mrz00970
Class: Genetic Information Processing > Translation
